Selenocysteinyl-tRNA(Sec) biosynthesis in Daphnia magna

Class: Aminoacyl-tRNA biosynthesis. Proteins placed by automatic annotation (unreviewed entries).

Sub-pathway: selenocysteinyl-tRNA(Sec) from L-seryl-tRNA(Sec) (archaeal/eukaryal route)
Step 2 of 2: O-phospho-L-seryl-tRNA(Sec):L-selenocysteinyl-tRNA synthase (EC 2.9.1.2). Genes: APZ42_027862 (A0A0P5EH67)
  O-phospho-L-seryl-tRNA(Sec) + selenophosphate + H2O = L-selenocysteinyl-tRNA(Sec) + 2 phosphate [RHEA:25041]
